Reactions with no subsystem in unclassified Clostridiales 2 (metagenomic species pangenome msp_0685) (part 1 of 2)
Subsystem of Gut microbiome atlas model msp_0685, a genome-scale metabolic model of unclassified Clostridiales 2 (metagenomic species pangenome msp_0685). It holds 356 reactions.

1. Triphosphate phosphohydrolase, EC 3.6.1.25, 3.6.1.1
   Phosphate + PPi → H2O + Triphosphate  (cytosol)

2. ATP:polyphosphate phosphotransferase, EC 2.7.4.1
   ADP + H+ + Triphosphate → ATP + PPi  (cytosol)

3. adenylate kinase (Inorganic triphosphate), EC 2.7.4.3
   AMP + H+ + Triphosphate ⇌ ADP + PPi  (cytosol)

4. Adenosine 3',5'-bisphosphate 3'(2')-phosphohydrolase, EC 3.1.3.7
   H2O + Adenosine 3-5-bisphosphate → Phosphate + AMP + H+  (cytosol)

5. S-Adenosyl-L-homocysteine aminohydrolase, EC 3.5.4.28
   NH3 + S-Inosyl-L-homocysteine → H2O + S-Adenosyl-homocysteine + H+  (cytosol)

6. uroporphyrinogen methyltransferase, EC 2.1.1.107
   2 S-Adenosyl-L-methionine + UroporphyrinogenIII ⇌ 2 S-Adenosyl-homocysteine + 4 H+ + Sirohydrochlorin  (cytosol)

7. sirohydrochlorin ferrochelatase
   Fe2+ + Sirohydrochlorin ⇌ 2 H+ + Siroheme  (cytosol)

8. Biomass_Bacteria
   54.613 H2O + 59.98 ATP + 0.001787 NAD + 4.5e-05 NADH + 0.000335 NADPH + 0.000112 NADP + 0.000168 CoA + 0.01128 NH3 + 0.000223 FAD + 0.000223 Pyridoxal phosphate + 0.000223 S-Adenosyl-L-methionine + 0.000279 Acetyl-CoA + 0.2557 L-Glutamate + 0.000223 Heme + 0.003008 Mn2+ + 0.5953 Glycine + 0.003008 Zn2+ + 0.4991 L-Alanine + 0.2091 GTP + 0.3334 L-Lysine + 0.2342 L-Aspartate + 0.000223 GSH + 0.00376 Sulfate + 0.2874 L-Arginine + 0.1298 CTP + 0.2557 L-Glutamine + 0.2097 L-Serine + 0.000223 TPP + 0.003008 Cu2+ + 0.1493 L-Methionine + 0.1401 UTP + 0.004512 Ca2+ + 0.05523 L-Tryptophan + 0.18 L-Phenylalanine + 0.134 L-Tyrosine + 3.1e-05 Malonyl-CoA + 9.8e-05 Succinyl-CoA + 0.08899 L-Cysteine + 0.000223 Tetrahydrofolate + 0.004512 Cl- + 0.4378 L-Leucine + 0.02481 dATP + 0.03327 Putrescine + 0.0921 L-Histidine + 0.000223 5-10-Methylenetetrahydrofolate + 0.2148 L-Proline + 0.2342 L-Asparagine + 0.003008 Co2+ + 0.4119 L-Valine + 0.2465 L-Threonine + 0.000223 10-Formyltetrahydrofolate + 0.000223 Chorismate + 0.000223 Riboflavin + 0.02561 dGTP + 0.007519 Mg + 0.006744 Spermidine + 0.2823 L-Isoleucine + 0.000223 5-Methyltetrahydrofolate + 0.02561 dCTP + 0.02481 TTP + 0.000223 Siroheme + 5.5e-05 Bactoprenyl diphosphate + 0.006767 Fe2+ + 0.006767 fe3 + 0.001345 two linked disacharide tripeptide murein units (uncrosslinked, middle of chain) + 0.000605 two disacharide linked murein units, tripeptide crosslinked tetrapeptide (A2pm->D-ala) (middle of chain) + 0.005381 two linked disacharide tetrapeptide murein units (uncrosslinked, middle of chain) + 0.005448 two disacharide linked murein units, tetrapeptide corsslinked tetrapeptide (A2pm->D-ala) (middle of chain) + 0.000673 three disacharide linked murein units (tetrapeptide crosslinked tetrapeptide (A2pm->D-ala) & tetrapeptide corsslinked tetrapeptide (A2pm->D-ala)) (middle of chain) → 59.81 ADP + 58.8062 Phosphate + 0.7498 PPi + 59.81 H+ + Biomass  (cytosol)

9. D-Glucose-6-phosphate ketol-isomerase, EC 5.3.1.9
   D-glucose-6-phosphate ⇌ D-fructose-6-phosphate  (cytosol)

10. Pyrophosphate:D-fructose-6-phosphate 1-phosphotransferase, EC 2.7.1.90
   PPi + D-fructose-6-phosphate → Phosphate + H+ + D-fructose-1,6-bisphosphate  (cytosol)

11. CTP:D-fructose-6-phosphate 1-phosphotransferase, EC 2.7.1.11
   CTP + D-fructose-6-phosphate → CDP + D-fructose-1,6-bisphosphate  (cytosol)

12. CTP:pyruvate O2-phosphotransferase, EC 2.7.1.40
   Phosphoenolpyruvate + CDP → Pyruvate + CTP  (cytosol)

13. rxn05938, EC 1.2.7.1
   CoA + Pyruvate + Oxidizedferredoxin → CO2 + Acetyl-CoA + H+ + Reducedferredoxin  (cytosol)

14. Acetyl-CoA:kanamycin-B N6'-acetyltransferase, EC 2.3.1.82
   Acetyl-CoA + Bekanamycin → CoA + H+ + N6'-Acetylkanamycin-B  (cytosol)

15. Acetyl-CoA:chloramphenicol O3-acetyltransferase, EC 2.3.1.28
   Acetyl-CoA + Chloramphenicol → CoA + Chloramphenicol 3-acetate  (cytosol)

16. Spermidine acetyltransferase (N8), EC 2.3.1.57
   Acetyl-CoA + Spermidine → CoA + H+ + N8-Acetylspermidine  (cytosol)

17. Spermidine acetyltransferase (spermine), EC 2.3.1.57
   2 Acetyl-CoA + Spermine → 2 CoA + 2 H+ + N1,N12-Diacetylspermine  (cytosol)

18. Acetyl-CoA:histone acetyltransferase, EC 2.3.1.48
   Acetyl-CoA + Histone-L-lysine → CoA + Acetylhistone  (cytosol)

19. acetyl-CoA:phosphinothricin N-acetyltransferase, EC 2.3.1.183
   Acetyl-CoA + Phosphinothricin ⇌ CoA + N-Acetylphinothricin  (cytosol)

20. 2-oxoglutarate synthase (rev), EC 1.2.7.3
   CO2 + H+ + Succinyl-CoA + Reducedferredoxin ⇌ CoA + 2-Oxoglutarate + Oxidizedferredoxin  (cytosol)

21. rxn11732, EC 1.1.1.95
   NADH + 2-Oxoglutarate + H+ → NAD + 2-Hydroxyglutarate  (cytosol)

22. 2-oxobutanoate:ferredoxin 2-oxidoreductase (CoA-propionylating), EC 1.2.7.1, 1.2.7.2
   CoA + 2-Oxobutyrate + Oxidizedferredoxin ⇌ CO2 + H+ + Propionyl-CoA + Reducedferredoxin  (cytosol)

23. PDH2, EC 1.2.7.1
   CoA + Pyruvate + FMN + H+ → CO2 + Acetyl-CoA + FMNH2  (cytosol)

24. TMDSf, EC 2.1.1.45
   5-10-Methylenetetrahydrofolate + dUMP + FMNH2 ⇌ FMN + Tetrahydrofolate + dTMP  (cytosol)

25. 5,6,7,8-Tetrahydrofolate:NAD+ oxidoreductase, EC 1.5.1.3
   NAD + Tetrahydrofolate → NADH + 3 H+ + Folate  (cytosol)

26. 5,6,7,8-Tetrahydrofolate:NADP+ oxidoreductase, EC 1.5.1.3
   NADP + Tetrahydrofolate → NADPH + 3 H+ + Folate  (cytosol)

27. Hypothetical enzyme
   H2O + Pyruvate + Glyceraldehyde3-phosphate → Phosphate + CO2 + 1-Deoxy-D-xylulose  (cytosol)

28. thiazole synthesis from xylulose
   L-Tyrosine + L-Cysteine + 1-Deoxy-D-xylulose → H2O + CO2 + NH3 + Pyruvate + 2 H+ + 4-Methyl-5--2-hydroxyethyl-thiazole + 4-Hydroxy-benzylalcohol  (cytosol)

29. rxn90004, EC 2.7.1.40
   Pyruvate + dCTP ⇌ Phosphoenolpyruvate + dCDP  (cytosol)

30. UTP:pyruvate O2-phosphotransferase, EC 2.7.1.40
   UDP + Phosphoenolpyruvate → Pyruvate + UTP  (cytosol)

31. rxn90005, EC 2.7.1.40
   Pyruvate + TTP ⇌ Phosphoenolpyruvate + dTDP  (cytosol)

32. ITP:pyruvate O2-phosphotransferase, EC 2.7.1.40
   Phosphoenolpyruvate + IDP → Pyruvate + ITP  (cytosol)

33. ITP:D-fructose-6-phosphate 1-phosphotransferase, EC 2.7.1.11
   ITP + D-fructose-6-phosphate → IDP + D-fructose-1,6-bisphosphate  (cytosol)

34. adentylate kinase (ITP), EC 2.7.4.3
   AMP + ITP ⇌ ADP + IDP  (cytosol)

35. ITP:Sedoheptulose 7-phosphate 1-phosphotransferase, EC 2.7.1.11
   ITP + Sedoheptulose7-phosphate → IDP + Sedoheptulose 1,7-bisphosphate  (cytosol)

36. UTP:D-fructose-6-phosphate 1-phosphotransferase, EC 2.7.1.11
   UTP + D-fructose-6-phosphate → UDP + D-fructose-1,6-bisphosphate  (cytosol)

37. UTP:Sedoheptulose 7-phosphate 1-phosphotransferase, EC 2.7.1.11
   UTP + Sedoheptulose7-phosphate → UDP + Sedoheptulose 1,7-bisphosphate  (cytosol)

38. UDP-N-acetylglucosamine diphosphorylase, EC 2.7.7.23
   UTP + N-Acetyl-D-glucosamine1-phosphate ⇌ PPi + UDP-N-acetyl-D-galactosamine  (cytosol)

39. 4-hydroxy-benzyl-alcohol dehydrogenase
   NAD + 4-Hydroxy-benzylalcohol ⇌ NADH + H+ + p-Hydroxybenzaldehyde  (cytosol)

40. CTP:Sedoheptulose 7-phosphate 1-phosphotransferase, EC 2.7.1.11
   CTP + Sedoheptulose7-phosphate → CDP + Sedoheptulose 1,7-bisphosphate  (cytosol)

41. CDP-diacylglycerol synthetase (n-C12:0), EC 2.7.7.41
   CTP + 1,2-didodecanoyl-sn-glycerol 3-phosphate ⇌ PPi + CDP-1,2-didodecanoylglycerol  (cytosol)

42. Phosphatidylglycerol synthase (n-C12:0), EC 2.7.8.5
   Glycerol-3-phosphate + CDP-1,2-didodecanoylglycerol ⇌ CMP + Phosphatidylglycerophosphate didodecanoyl  (cytosol)

43. CDP-diacylglycerol synthetase (n-C14:0), EC 2.7.7.41
   CTP + 1,2-ditetradecanoyl-sn-glycerol 3-phosphate ⇌ PPi + CDP-1,2-ditetradecanoylglycerol  (cytosol)

44. Phosphatidylglycerol synthase (n-C14:0), EC 2.7.8.5
   Glycerol-3-phosphate + CDP-1,2-ditetradecanoylglycerol ⇌ CMP + Phosphatidylglycerophosphate ditetradecanoyl  (cytosol)

45. CDP-diacylglycerol synthetase (n-C14:1), EC 2.7.7.41
   CTP + 1,2-ditetradec-7-enoyl-sn-glycerol 3-phosphate ⇌ PPi + CDP-1,2-ditetradec-7-enoylglycerol  (cytosol)

46. Phosphatidylglycerol synthase (n-C14:1), EC 2.7.8.5
   Glycerol-3-phosphate + CDP-1,2-ditetradec-7-enoylglycerol ⇌ CMP + Phosphatidylglycerophosphate ditetradec-7-enoyl  (cytosol)

47. CDP-diacylglycerol synthetase (n-C16:0), EC 2.7.7.41
   CTP + 1,2-dihexadecanoyl-sn-glycerol 3-phosphate ⇌ PPi + CDP-1,2-dihexadecanoylglycerol  (cytosol)

48. Phosphatidylglycerol synthase (n-C16:0), EC 2.7.8.5
   Glycerol-3-phosphate + CDP-1,2-dihexadecanoylglycerol → CMP + Phosphatidylglycerophosphate dihexadecanoyl  (cytosol)

49. CDP-diacylglycerol synthetase (n-C16:1), EC 2.7.7.41
   CTP + 1,2-dihexadec-9-enoyl-sn-glycerol 3-phosphate ⇌ PPi + CDP-1,2-dihexadec-9-enoylglycerol  (cytosol)

50. Phosphatidylglycerol synthase (n-C16:1), EC 2.7.8.5
   Glycerol-3-phosphate + CDP-1,2-dihexadec-9-enoylglycerol ⇌ CMP + Phosphatidylglycerophosphate dihexadec-9-enoyl  (cytosol)

51. CDP-diacylglycerol synthetase (n-C18:0), EC 2.7.7.41
   CTP + 1,2-dioctadecanoyl-sn-glycerol 3-phosphate ⇌ PPi + CDP-1,2-dioctadecanoylglycerol  (cytosol)

52. Phosphatidylglycerol synthase (n-C18:0), EC 2.7.8.5
   Glycerol-3-phosphate + CDP-1,2-dioctadecanoylglycerol ⇌ CMP + Phosphatidylglycerophosphate dioctadecanoyl  (cytosol)

53. CDP-diacylglycerol synthetase (n-C18:1), EC 2.7.7.41
   CTP + 1,2-dioctadec-11-enoyl-sn-glycerol 3-phosphate ⇌ PPi + CDP-1,2-dioctadec-11-enoylglycerol  (cytosol)

54. Phosphatidylglycerol synthase (n-C18:1), EC 2.7.8.5
   Glycerol-3-phosphate + CDP-1,2-dioctadec-11-enoylglycerol ⇌ CMP + Phosphatidylglycerophosphate dioctadec-11-enoyl  (cytosol)

55. ribonucleoside-triphosphate reductase (CTP) (flavodoxin)
   CTP + flavodoxin (reduced) ⇌ H2O + dCTP + flavodoxin (oxidized)  (cytosol)

56. flavodoxin reductase (NADPH), EC 1.18.1.2
   NADPH + H+ + flavodoxin (oxidized) ⇌ NADP + flavodoxin (reduced)  (cytosol)

57. ribonucleoside-triphosphate reductase (ATP) (flavodoxin)
   ATP + flavodoxin (reduced) ⇌ H2O + dATP + flavodoxin (oxidized)  (cytosol)

58. rxn90003, EC 2.7.2.3
   H+ + dATP + 3-Phosphoglycerate ⇌ dADP + 1,3-Bisphospho-D-glycerate  (cytosol)

59. rxn90002, EC 2.7.2.3
   H+ + 3-Phosphoglycerate + dGTP ⇌ 1,3-Bisphospho-D-glycerate + dGDP  (cytosol)

60. mevalonate kinase (ctp), EC 2.7.1.36
   CTP + Mevalonic acid → CDP + 5-phosphomevalonate  (cytosol)

61. phosphopantothenate-cysteine ligase, EC 6.3.2.5
   CTP + L-Cysteine + 4-phosphopantothenate → Phosphate + H+ + CDP + (R)-4'-Phosphopantothenoyl-L-cysteine  (cytosol)

62. isoheptadecanoyl-phosphatidate cytidylyltransferase, EC 2.7.7.41
   CTP + 1,2-diisoheptadecanoyl-sn-glycerol 3-phosphate ⇌ PPi + CDP-1,2-diisoheptadecanoylglycerol  (cytosol)

63. isoheptadecanoyl-CDPdiacylglycerol:sn-glycerol-3-phosphate 3-phosphatidyltransferase, EC 2.7.8.5
   Glycerol-3-phosphate + CDP-1,2-diisoheptadecanoylglycerol → CMP + Diisoheptadecanoylphosphatidylglycerophosphate  (cytosol)

64. anteisoheptadecanoyl-phosphatidate cytidylyltransferase, EC 2.7.7.41
   CTP + 1,2-dianteisoheptadecanoyl-sn-glycerol 3-phosphate ⇌ PPi + CDP-1,2-dianteisoheptadecanoylglycerol  (cytosol)

65. anteisoheptadecanoyl-CDPdiacylglycerol:sn-glycerol-3-phosphate 3-phosphatidyltransferase, EC 2.7.8.5
   Glycerol-3-phosphate + CDP-1,2-dianteisoheptadecanoylglycerol → CMP + Dianteisoheptadecanoylphosphatidylglycerophosphate  (cytosol)

66. isotetradecanoyl-phosphatidate cytidylyltransferase, EC 2.7.7.41
   CTP + 1,2-diisotetradecanoyl-sn-glycerol 3-phosphate ⇌ PPi + CDP-1,2-diisotetradecanoylglycerol  (cytosol)

67. isotetradecanoyl-CDPdiacylglycerol:sn-glycerol-3-phosphate 3-phosphatidyltransferase, EC 2.7.8.5
   Glycerol-3-phosphate + CDP-1,2-diisotetradecanoylglycerol → CMP + Diisotetradecanoylphosphatidylglycerophosphate  (cytosol)

68. isopentadecanoyl-phosphatidate cytidylyltransferase, EC 2.7.7.41
   CTP + 1,2-diisopentadecanoyl-sn-glycerol 3-phosphate ⇌ PPi + CDP-1,2-diisopentadecanoylglycerol  (cytosol)

69. isopentadecanoyl-CDPdiacylglycerol:sn-glycerol-3-phosphate 3-phosphatidyltransferase, EC 2.7.8.5
   Glycerol-3-phosphate + CDP-1,2-diisopentadecanoylglycerol → CMP + Diisopentadecanoylphosphatidylglycerophosphate  (cytosol)

70. anteisopentadecanoyl-phosphatidate cytidylyltransferase, EC 2.7.7.41
   CTP + 1,2-dianteisopentadecanoyl-sn-glycerol 3-phosphate ⇌ PPi + CDP-1,2-dianteisopentadecanoylglycerol  (cytosol)

71. anteisopentadecanoyl-CDPdiacylglycerol:sn-glycerol-3-phosphate 3-phosphatidyltransferase, EC 2.7.8.5
   Glycerol-3-phosphate + CDP-1,2-dianteisopentadecanoylglycerol → CMP + Dianteisopentadecanoylphosphatidylglycerophosphate  (cytosol)

72. isohexadecanoyl-phosphatidate cytidylyltransferase, EC 2.7.7.41
   CTP + 1,2-diisohexadecanoyl-sn-glycerol 3-phosphate ⇌ PPi + CDP-1,2-diisohexadecanoylglycerol  (cytosol)

73. isohexadecanoyl-CDPdiacylglycerol:sn-glycerol-3-phosphate 3-phosphatidyltransferase, EC 2.7.8.5
   Glycerol-3-phosphate + CDP-1,2-diisohexadecanoylglycerol → CMP + Diisohexadecanoylphosphatidylglycerophosphate  (cytosol)

74. D-Mannose-6-phosphate ketol-isomerase, EC 5.3.1.8
   D-mannose-6-phosphate ⇌ D-fructose-6-phosphate  (cytosol)

75. trans-1,2-dihydrobenzene-1,2-diol:NADP+ oxidoreductase, EC 1.3.1.20
   NADP + trans-1,2-Dihydrobenzene-1,2-diol → NADPH + H+ + Catechol  (cytosol)

76. Glycerophosphodiester glycerophosphohydrolase, EC 3.1.4.46
   H2O + Glycerophosphodiester → Alcohol + Glycerol-3-phosphate  (cytosol)

77. thiol-containing-reductant:hydroperoxide oxidoreductase, EC 1.11.1.15
   H2O + Alcohol + R-S-S-R → 2 RSH + ROOH  (cytosol)

78. thiol-containing-reductant:hydroperoxide oxidoreductase, EC 1.11.1.15
   2 RSH + ROOH ⇌ H2O + ROH + R-S-S-R  (cytosol)

79. G3POA_BS, EC 2.3.1.15
   Glycerol-3-phosphate + 0.1 Palmitoyl-CoA + 0.03 strcoa + 0.03 Myristoyl-CoA + 0.07 fa11coa + 0.17 fa12coa + 0.01 fa1coa + 0.2 fa3coa + 0.34 fa4coa + 0.05 fa6coa ⇌ CoA + 0.01 1ag3p_BS  (cytosol)

80. glycerol-3-phosphate O-acyltransferase, EC 2.3.1.15
   Glycerol-3-phosphate + 0.1 Palmitoyl-CoA + 0.03 strcoa + 0.03 Myristoyl-CoA + 0.07 Iso-C17:0 CoA + 0.17 Anteiso-C17:0 CoA + 0.01 Iso-C14:0 CoA + 0.2 Iso-C15:0 CoA + 0.34 Anteiso-C15:0 CoA + 0.05 Iso-C16:0 CoA ⇌ CoA + 0.01 1ag3p_BS  (cytosol)

81. glycerol-3-phosphate acyltransferase (C12:0), EC 2.3.1.15
   Glycerol-3-phosphate + Dodecanoyl-ACP → ACP + 1-dodecanoyl-sn-glycerol 3-phosphate  (cytosol)

82. 1-tetradec-7-enoyl-sn-glycerol 3-phosphate O-acyltransferase (n-C14:1), EC 2.3.1.51
   Tetradecenoyl-ACP + 1-tetradec-7-enoyl-sn-glycerol 3-phosphate ⇌ ACP + 1,2-ditetradec-7-enoyl-sn-glycerol 3-phosphate  (cytosol)

83. 1-octadec-7-enoyl-sn-glycerol 3-phosphate O-acyltransferase (n-C18:1), EC 2.3.1.51
   Octadecenoyl-ACP + 1-octadec-11-enoyl-sn-glycerol 3-phosphate ⇌ ACP + 1,2-dioctadec-11-enoyl-sn-glycerol 3-phosphate  (cytosol)

84. glycerol-3-phosphate acyltransferase (C14:1), EC 2.3.1.15
   Glycerol-3-phosphate + Tetradecenoyl-ACP ⇌ ACP + 1-tetradec-7-enoyl-sn-glycerol 3-phosphate  (cytosol)

85. glycerol-3-phosphate acyltransferase (C18:1), EC 2.3.1.15
   Glycerol-3-phosphate + Octadecenoyl-ACP ⇌ ACP + 1-octadec-11-enoyl-sn-glycerol 3-phosphate  (cytosol)

86. Lysophospholipase L1 (2-acylglycerophosphotidate, n-C18:1) (periplasm), EC 3.1.1.5
   H2O + 1-octadec-11-enoyl-sn-glycerol 3-phosphate → H+ + Glycerol-3-phosphate + octadecenoate  (cytosol)

87. glycerol-3-phosphate acyltransferase (C14:0), EC 2.3.1.15
   Glycerol-3-phosphate + Myristoyl-ACP → ACP + 1-tetradecanoyl-sn-glycerol 3-phosphate  (cytosol)

88. 1-tetradecanoyl-sn-glycerol 3-phosphate O-acyltransferase (n-C14:0), EC 2.3.1.51
   Myristoyl-ACP + 1-tetradecanoyl-sn-glycerol 3-phosphate → ACP + 1,2-ditetradecanoyl-sn-glycerol 3-phosphate  (cytosol)

89. Lysophospholipase L1 (2-acylglycerophosphotidate, n-C14:0) (periplasm), EC 3.1.1.5
   H2O + 1-tetradecanoyl-sn-glycerol 3-phosphate → H+ + Glycerol-3-phosphate + Myristic acid  (cytosol)

90. glycerol-3-phosphate acyltransferase (C16:0), EC 2.3.1.15
   Glycerol-3-phosphate + Palmitoyl-ACP → ACP + 1-hexadecanoyl-sn-glycerol 3-phosphate  (cytosol)

91. 1-hexadecanoyl-sn-glycerol 3-phosphate O-acyltransferase (n-C16:0), EC 2.3.1.51
   Palmitoyl-ACP + 1-hexadecanoyl-sn-glycerol 3-phosphate → ACP + 1,2-dihexadecanoyl-sn-glycerol 3-phosphate  (cytosol)

92. Lysophospholipase L1 (2-acylglycerophosphotidate, n-C16:0) (periplasm), EC 3.1.1.5
   H2O + 1-hexadecanoyl-sn-glycerol 3-phosphate → H+ + Glycerol-3-phosphate + Palmitate  (cytosol)

93. glycerol-3-phosphate acyltransferase (C16:1), EC 2.3.1.15
   Glycerol-3-phosphate + Hexadecenoyl-ACP → ACP + 1-hexadec-9-enoyl-sn-glycerol 3-phosphate  (cytosol)

94. 1-hexadec-7-enoyl-sn-glycerol 3-phosphate O-acyltransferase (n-C16:1), EC 2.3.1.51
   Hexadecenoyl-ACP + 1-hexadec-9-enoyl-sn-glycerol 3-phosphate → ACP + 1,2-dihexadec-9-enoyl-sn-glycerol 3-phosphate  (cytosol)

95. Lysophospholipase L1 (2-acylglycerophosphotidate, n-C16:1) (periplasm), EC 3.1.1.5
   H2O + 1-hexadec-9-enoyl-sn-glycerol 3-phosphate → H+ + Glycerol-3-phosphate + hexadecenoate  (cytosol)

96. glycerol-3-phosphate acyltransferase (C18:0), EC 2.3.1.15
   Glycerol-3-phosphate + Octadecanoyl-ACP → ACP + 1-octadecanoyl-sn-glycerol 3-phosphate  (cytosol)

97. 1-octadecanoyl-sn-glycerol 3-phosphate O-acyltransferase (n-C18:0), EC 2.3.1.51
   Octadecanoyl-ACP + 1-octadecanoyl-sn-glycerol 3-phosphate → ACP + 1,2-dioctadecanoyl-sn-glycerol 3-phosphate  (cytosol)

98. Lysophospholipase L1 (2-acylglycerophosphotidate, n-C18:0) (periplasm), EC 3.1.1.5
   H2O + 1-octadecanoyl-sn-glycerol 3-phosphate → H+ + Glycerol-3-phosphate + ocdca  (cytosol)

99. palmitoyl-glycerol-3-phosphate O-acyltransferase, EC 2.3.1.15
   Glycerol-3-phosphate + Palmitoyl-CoA → CoA + 1-hexadecanoyl-sn-glycerol 3-phosphate  (cytosol)

100. palmitoyl-1-acylglycerol-3-phosphate O-acyltransferase, EC 2.3.1.51
   Palmitoyl-CoA + 1-hexadecanoyl-sn-glycerol 3-phosphate → CoA + 1,2-dihexadecanoyl-sn-glycerol 3-phosphate  (cytosol)

101. myristoyl-glycerol-3-phosphate O-acyltransferase, EC 2.3.1.15
   Glycerol-3-phosphate + Myristoyl-CoA → CoA + 1-tetradecanoyl-sn-glycerol 3-phosphate  (cytosol)

102. myristoyl-1-acylglycerol-3-phosphate O-acyltransferase, EC 2.3.1.51
   Myristoyl-CoA + 1-tetradecanoyl-sn-glycerol 3-phosphate → CoA + 1,2-ditetradecanoyl-sn-glycerol 3-phosphate  (cytosol)

103. isoheptadecanoyl-glycerol-3-phosphate O-acyltransferase, EC 2.3.1.15
   Glycerol-3-phosphate + fa11coa → CoA + 1-isoheptadecanoyl-sn-glycerol 3-phosphate  (cytosol)

104. isoheptadecanoyl-1-acylglycerol-3-phosphate O-acyltransferase, EC 2.3.1.51
   fa11coa + 1-isoheptadecanoyl-sn-glycerol 3-phosphate → CoA + 1,2-diisoheptadecanoyl-sn-glycerol 3-phosphate  (cytosol)

105. anteisoheptadecanoyl-glycerol-3-phosphate O-acyltransferase, EC 2.3.1.15
   Glycerol-3-phosphate + fa12coa → CoA + 1-anteisoheptadecanoyl-sn-glycerol 3-phosphate  (cytosol)

106. anteisoheptadecanoyl-1-acylglycerol-3-phosphate O-acyltransferase, EC 2.3.1.51
   fa12coa + 1-anteisoheptadecanoyl-sn-glycerol 3-phosphate → CoA + 1,2-dianteisoheptadecanoyl-sn-glycerol 3-phosphate  (cytosol)

107. isotetradecanoyl-glycerol-3-phosphate O-acyltransferase, EC 2.3.1.15
   Glycerol-3-phosphate + fa1coa → CoA + 1-isotetradecanoyl-sn-glycerol 3-phosphate  (cytosol)

108. isotetradecanoyl-1-acylglycerol-3-phosphate O-acyltransferase, EC 2.3.1.51
   fa1coa + 1-isotetradecanoyl-sn-glycerol 3-phosphate → CoA + 1,2-diisotetradecanoyl-sn-glycerol 3-phosphate  (cytosol)

109. isopentadecanoyl-glycerol-3-phosphate O-acyltransferase, EC 2.3.1.15
   Glycerol-3-phosphate + fa3coa → CoA + 1-isopentadecanoyl-sn-glycerol 3-phosphate  (cytosol)

110. isopentadecanoyl-1-acylglycerol-3-phosphate O-acyltransferase, EC 2.3.1.51
   fa3coa + 1-isopentadecanoyl-sn-glycerol 3-phosphate → CoA + 1,2-diisopentadecanoyl-sn-glycerol 3-phosphate  (cytosol)

111. anteisopentadecanoyl-glycerol-3-phosphate O-acyltransferase, EC 2.3.1.15
   Glycerol-3-phosphate + fa4coa → CoA + 1-anteisopentadecanoyl-sn-glycerol 3-phosphate  (cytosol)

112. anteisopentadecanoyl-1-acylglycerol-3-phosphate O-acyltransferase, EC 2.3.1.51
   fa4coa + 1-anteisopentadecanoyl-sn-glycerol 3-phosphate → CoA + 1,2-dianteisopentadecanoyl-sn-glycerol 3-phosphate  (cytosol)

113. isohexadecanoyl-glycerol-3-phosphate O-acyltransferase, EC 2.3.1.15
   Glycerol-3-phosphate + fa6coa → CoA + 1-isohexadecanoyl-sn-glycerol 3-phosphate  (cytosol)

114. isohexadecanoyl-1-acylglycerol-3-phosphate O-acyltransferase, EC 2.3.1.51
   fa6coa + 1-isohexadecanoyl-sn-glycerol 3-phosphate → CoA + 1,2-diisohexadecanoyl-sn-glycerol 3-phosphate  (cytosol)

115. fatty-acid-CoA ligase (octadecanoate transport via vectoral Co-A coupling), EC 6.2.1.3
   ATP + CoA + H+ + ocdca → PPi + AMP + strcoa  (cytosol)

116. stearoyl-1-acylglycerol-3-phosphate O-acyltransferase, EC 2.3.1.51
   strcoa + 1-octadecanoyl-sn-glycerol 3-phosphate → CoA + 1,2-dioctadecanoyl-sn-glycerol 3-phosphate  (cytosol)

117. fatty-acid-CoA ligase (hexadecenoate transport via vectoral Co-A coupling), EC 6.2.1.3
   ATP + CoA + H+ + hexadecenoate → PPi + AMP + Hexadecenoyl-CoA  (cytosol)

118. fatty-acid-CoA ligase (octadecenoate transport via vectoral Co-A coupling), EC 6.2.1.3
   ATP + CoA + H+ + octadecenoate → PPi + AMP + Octadecenoyl-CoA  (cytosol)

119. Lysophospholipase L1 (2-acylglycerophosphotidate, n-C14:1) (periplasm), EC 3.1.1.5
   H2O + 1-tetradec-7-enoyl-sn-glycerol 3-phosphate → H+ + Glycerol-3-phosphate + tetradecenoate  (cytosol)

120. fatty-acid-CoA ligase (tetradecenoate transport via vectoral Co-A coupling), EC 6.2.1.3
   ATP + CoA + H+ + tetradecenoate → PPi + AMP + Tetradecenoyl-CoA  (cytosol)

121. 1-tetradecanoyl-sn-glycerol 3-phosphate O-acyltransferase (n-C12:0), EC 2.3.1.51
   Dodecanoyl-ACP + 1-dodecanoyl-sn-glycerol 3-phosphate → ACP + 1,2-didodecanoyl-sn-glycerol 3-phosphate  (cytosol)

122. Lysophospholipase L1 (2-acylglycerophosphotidate, n-C12:0) (periplasm), EC 3.1.1.5
   H2O + 1-dodecanoyl-sn-glycerol 3-phosphate → H+ + Glycerol-3-phosphate + ddca  (cytosol)

123. fatty-acid-CoA ligase (dodecanoate transport via vectoral Co-A coupling), EC 6.2.1.3
   ATP + CoA + H+ + ddca → PPi + AMP + Lauroyl-CoA  (cytosol)

124. 2-Methylpropanoyl-CoA CoA-carbonylmutase, EC 5.4.99.13
   Isobutyryl-CoA ⇌ Butyryl-CoA  (cytosol)

125. sn-Glycero-3-phospho-1-inositol glycerophosphohydrolase, EC 3.1.4.44, 3.1.4.46
   H2O + sn-glycero-3-Phospho-1-inositol → Glycerol-3-phosphate + L-Inositol  (cytosol)

126. S-(5-deoxy-D-ribos-5-yl)-L-homocysteine homocysteine-lyase, EC 4.4.1.21
   H2O + S-Ribosylhomocysteine → D-Ribose + Homocysteine  (cytosol)

127. 10-Formyltetrahydrofolate:L-glutamate ligase (ADP-forming), EC 6.3.2.12, 6.3.2.17
   ATP + L-Glutamate + 10-Formyltetrahydrofolate → ADP + Phosphate + H+ + 10-Formyl-THF-L-glutamate  (cytosol)

128. 10-Formyltetrahydrofolyl L-glutamate:L-glutamate gamma-ligase, EC 6.3.2.17
   ATP + L-Glutamate + 10-Formyl-THF-L-glutamate → ADP + Phosphate + H+ + 10-Formyl-THF-polyglutamate  (cytosol)

129. Lactose 6-phosphate galactohydrolase, EC 3.2.1.23
   H2O + Lactose-6-phosphate → Phosphate + H+ + LACT  (cytosol)

130. Lactose galactohydrolase, EC 3.2.1.108, 3.2.1.23
   H2O + LACT → D-Glucose + Galactose  (cytosol)

131. Amylomaltase (maltohexaose), EC 2.4.1.25
   Maltose + Maltohexaose ⇌ D-Glucose + Maltoheptaose  (cytosol)

132. Glucokinase, EC 2.7.1.2
   ATP + D-Glucose → ADP + beta-D-Glucose 6-phosphate  (cytosol)

133. beta-glucosidase (methyl-alpha-D-glucoside), EC 3.2.1.21
   H2O + alpha-Methyl-D-glucoside ⇌ D-Glucose + Methanol  (cytosol)

134. beta-glucosidase, EC 3.2.1.21
   H2O + beta-Methylglucoside ⇌ D-Glucose + Methanol  (cytosol)

135. aldose-1-epimerase, EC 5.1.3.3
   beta D-Galactose ⇌ Galactose  (cytosol)

136. Pyrimidine-5'-nucleotide phosphoribo(deoxyribo)hydrolase, EC 3.2.2.10
   H2O + Pyrimidine 5'-nucleotide → 3 H+ + ribose-5-phosphate + Pyrimidine  (cytosol)

137. D-Sedoheptulose-7-phosphate:thiamin diphosphate, EC 2.2.1.1
   TPP + Sedoheptulose7-phosphate ⇌ ribose-5-phosphate + 2-(1,2-Dihydroxyethyl)-TPP  (cytosol)

138. D-xylulose-5-phosphate:thiamin diphosphate, EC 2.2.1.1, 2.2.1.3
   TPP + D-Xylulose5-phosphate ⇌ Glyceraldehyde3-phosphate + 2-(1,2-Dihydroxyethyl)-TPP  (cytosol)

139. Pyrimidine-nucleoside:orthophosphate alpha-D-ribosyltransferase, EC 2.4.2.2
   Phosphate + N-D-Ribosylpyrimidine ⇌ Pyrimidine + Ribose 1-phosphate  (cytosol)

140. Purine nucleoside:orthophosphate ribosyltransferase, EC 2.4.2.1
   Phosphate + H+ + Nebularine ⇌ Purine + Ribose 1-phosphate  (cytosol)

141. 2-Acyl-sn-glycero-3-phosphocholine acylhydrolase, EC 3.1.1.5
   H2O + 3-Lysolecithin → Carboxylic acid + H+ + Glycerophosphocholine  (cytosol)

142. D-O-Phosphoserine phosphohydrolase, EC 3.1.3.3
   H2O + D-O-Phosphoserine → Phosphate + H+ + D-Serine  (cytosol)

143. dTDPglucose 4-epimerase, EC 5.1.3.2
   dTDPglucose ⇌ dTDP-galactose  (cytosol)

144. (2R,3S)-2,3-dimethylmalate hydro-lyase (dimethylmaleate-forming), EC 4.2.1.85
   (2R,3S)-2,3-Dimethylmalate ⇌ H2O + Dimethylmaleic acid  (cytosol)

145. Galactosylglycerol galactohydrolase, EC 3.2.1.23
   H2O + Galactosylglycerol → Glycerol + Galactose  (cytosol)

146. N-Acetylmuramoyl-Ala amidohydrolase, EC 3.5.1.28
   H2O + N-Acetylmuramoyl-Ala ⇌ L-Alanine + N-Acetyl-D-muramoate  (cytosol)

147. N-Acetylmuramoyl-Ala amidohydrolase, EC 3.5.1.28
   H2O + N-Acetylmuramoyl-Ala ⇌ L-Alanine + N-Acetylmuramate  (cytosol)

148. 3-Phospho-D-erythronate hydro-lyase, EC 4.2.1.11
   3-Phospho-D-erythronate ⇌ H2O + Phosphoenol-4-deoxy-3-tetrulosonate  (cytosol)

149. Glycodeoxycholate amidohydrolase, EC 3.5.1.24
   H2O + Glycodeoxycholate ⇌ Glycine + Deoxycholate  (cytosol)

150. aminopeptidase (pro-gly), EC 3.4.11.2
   H2O + L-Prolinylglycine ⇌ Glycine + L-Proline  (cytosol)

151. Taurodeoxycholate amidohydrolase, EC 3.5.1.24
   H2O + Taurodeoxycholate ⇌ Taurine + Deoxycholate  (cytosol)

152. 1-(1-Alkenyl)-sn-glycero-3-phosphocholine acylhydrolase, EC 3.1.1.5
   H2O + 1-Alkenylglycerophosphocholine → H+ + Glycerophosphocholine + Alkenate  (cytosol)

153. ATP:L-methione S-adenosyltransferase, EC 2.5.1.6
   H2O + ATP + Selenomethionine ⇌ Phosphate + PPi + Se-Adenosylselenomethionine  (cytosol)

154. rxn03282, EC 1.1.1.1
   NAD + 5beta-Cholestane-3alpha,7alpha,26-triol ⇌ NADH + H+ + 3alpha,7alpha-Dihydroxy-5beta-cholestan-26-al  (cytosol)

155. Selenocystathionine Lysteine-lyase (deaminating), EC 4.4.1.1
   H2O + Selenocystathionine ⇌ NH3 + 2-Oxobutyrate + Selenocysteine  (cytosol)

156. Bilirubin beta-diglucuronide glucuronosohydrolase, EC 3.2.1.31
   2 H2O + 4 H+ + Bilirubin-bisglucuronoside → 2 Glucuronate + D-Urobilinogen  (cytosol)

157. Bilirubin beta-diglucuronide glucuronosohydrolase, EC 1.-.-.-, 3.2.1.31
   2 H2O + 6 H+ + Bilirubin-bisglucuronoside + Donor ⇌ 2 Glucuronate + D-Urobilinogen + Oxidized donor  (cytosol)

158. Undecaprenyl-diphospho-N-acetylmuramoyl-(N-acetylglucosamine)-, EC 6.3.1.2
   ATP + NH3 + Undecaprenyl-diphospho-N-acetylmuramoyl--N-acetylglucosamine-L-ala-D-glu-meso-2-6-diaminopimeloyl-D-ala-D-ala → ADP + Phosphate + H+ + Undecaprenyl-diphospho-N-acetylmuramoyl-(N-acetylglucosamine)-L-alanyl-D-glutaminyl-meso-2,6-diaminopimeloyl-D-alanyl-D-alanine  (cytosol)

159. Gal-beta1->3GalNAc-beta1->4Gal-beta1->4Glc-beta1->1'Cer, EC 3.2.1.23
   H2O + GA1 → Galactose + GA2  (cytosol)

160. rxn03548, EC 1.1.1.1
   trans-3-Chloro-2-propene-1-ol → 2 H+ + 3-Chloroallyl aldehyde  (cytosol)

161. rxn03549, EC 1.1.1.1
   cis-3-Chloro-2-propene-1-ol → 2 H+ + 3-Chloroallyl aldehyde  (cytosol)

162. trans-hexaprenyltranstransferase, EC 2.5.1.30
   Isopentenyldiphosphate + all-trans-Hexaprenyl diphosphate → PPi + all-trans-Heptaprenyl diphosphate  (cytosol)

163. rxn12008, EC 2.5.1.-
   Isopentenyldiphosphate + all-trans-Heptaprenyl diphosphate → PPi + Farnesylfarnesylgeraniol  (cytosol)

164. (E)-octaprenyl-diphosphate:isopentenyl-diphosphate, EC 2.5.1.11
   Isopentenyldiphosphate + Farnesylfarnesylgeraniol → PPi + Solanesyl diphosphate  (cytosol)

165. (E)-nonaprenyl-diphosphate:isopentenyl-diphosphatenonaprenyltranstransferase, EC 2.5.1.-
   Isopentenyldiphosphate + Solanesyl diphosphate → PPi + all trans Decaprenyl diphosphate  (cytosol)

166. di-trans,poly-cis-decaprenyl-diphosphate:isopentenyl-diphosphate, EC 2.5.1.31
   Isopentenyldiphosphate + all trans Decaprenyl diphosphate → PPi + Bactoprenyl diphosphate  (cytosol)

167. murein polymerizing transglycosylase 2 (three linked units)
   Undecaprenyl-diphospho-N-acetylmuramoyl--N-acetylglucosamine-L-ala-D-glu-meso-2-6-diaminopimeloyl-D-ala-D-ala + two linked disacharide pentapeptide murein units (uncrosslinked, middle of chain) ⇌ Bactoprenyl diphosphate + three linked disacharide pentapeptide murein units (uncrosslinked, middle of chain)  (cytosol)

168. murein crosslinking transpeptidase 1A:(A2pm->D-ala) (periplasm)
   three linked disacharide pentapeptide murein units (uncrosslinked, middle of chain) ⇌ 2 D-Alanine + three disacharide linked murein units (pentapeptide crosslinked tetrapeptide (A2pm->D-ala) tetrapeptide corsslinked tetrapeptide (A2pm->D-ala)) (middle of chain)  (cytosol)

169. murein D,D-carboxypeptidase (murein5px4p) (periplasm), EC 3.4.16.4
   H2O + two disacharide linked murein units, pentapeptide crosslinked tetrapeptide (A2pm->D-ala) (middle of chain) ⇌ D-Alanine + two disacharide linked murein units, tetrapeptide corsslinked tetrapeptide (A2pm->D-ala) (middle of chain)  (cytosol)

170. murein D,D-carboxypeptidase (murein5px4px4p) (periplasm), EC 3.4.16.4
   H2O + three disacharide linked murein units (pentapeptide crosslinked tetrapeptide (A2pm->D-ala) tetrapeptide corsslinked tetrapeptide (A2pm->D-ala)) (middle of chain) ⇌ D-Alanine + three disacharide linked murein units (tetrapeptide crosslinked tetrapeptide (A2pm->D-ala) & tetrapeptide corsslinked tetrapeptide (A2pm->D-ala)) (middle of chain)  (cytosol)

171. murein D,D-carboxypeptidase (murein5p5p) (periplasm), EC 3.4.16.4
   H2O + two linked disacharide pentapeptide murein units (uncrosslinked, middle of chain) ⇌ D-Alanine + two linked disacharide pentapeptide and tetrapeptide murein units (uncrosslinked, middle of chain)  (cytosol)

172. murein D,D-carboxypeptidase (murein5p4p) (periplasm), EC 3.4.16.4
   H2O + two linked disacharide pentapeptide and tetrapeptide murein units (uncrosslinked, middle of chain) ⇌ D-Alanine + two linked disacharide tetrapeptide murein units (uncrosslinked, middle of chain)  (cytosol)

173. murein D,D-carboxypeptidase (murein5p3p) (periplasm), EC 3.4.16.4
   H2O + two linked disacharide pentapeptide and tripeptide murein units (uncrosslinked, middle of chain) ⇌ D-Alanine + two linked disacharide tetrapeptide and tripeptide murein units (uncrosslinked, middle of chain)  (cytosol)

174. murein L,D-carboxypeptidase (murein4p4p) (periplasm), EC 3.4.17.13
   H2O + two linked disacharide tetrapeptide murein units (uncrosslinked, middle of chain) ⇌ D-Alanine + two linked disacharide tetrapeptide and tripeptide murein units (uncrosslinked, middle of chain)  (cytosol)

175. murein L,D-carboxypeptidase (murein4p3p) (periplasm), EC 3.4.17.13
   H2O + two linked disacharide tetrapeptide and tripeptide murein units (uncrosslinked, middle of chain) ⇌ D-Alanine + two linked disacharide tripeptide murein units (uncrosslinked, middle of chain)  (cytosol)

176. D-alanine-poly(phosphoribitol) ligase, EC 6.1.1.13
   45 ATP + 45 D-Alanine + Prenol-45n teichoic acid → 45 PPi + 45 AMP + Prenol-45n teichoic acid-alanine substituted  (cytosol)